# Nitrotoluene degradation - Peribacillus frigoritolerans
KEGG pathway pfri00633
Organism: Peribacillus frigoritolerans (Prokaryotes > Bacteria > Bacilli > Peribacillus)
Projected from a reference pathway through KEGG orthologs, so not all of it need apply to this organism.
Class: Metabolism > Xenobiotics biodegradation and metabolism

Reactions
Trinitrotoluene => 4-Hydroxylamino-2,6-dinitrotoluene. Trinitrotoluene + 2 NADPH + 2 H+ <=> 4-Hydroxylamino-2,6-dinitrotoluene + 2 NADP+ + H2O (R08014, EC 1.-.-.-). Catalysed by N-ethylmaleimide reductase: L8956_22590.
Trinitrotoluene => 4-Hydroxylamino-2,6-dinitrotoluene. Trinitrotoluene + 2 NADH + 2 H+ <=> 4-Hydroxylamino-2,6-dinitrotoluene + 2 NAD+ + H2O (R08017, EC 1.-.-.-). Catalysed by N-ethylmaleimide reductase: L8956_22590.
Trinitrotoluene => 2-Hydroxylamino-4,6-dinitrotoluene. Trinitrotoluene + 2 NADH + 2 H+ <=> 2-Hydroxylamino-4,6-dinitrotoluene + 2 NAD+ + H2O (R08042, EC 1.-.-.-). Catalysed by N-ethylmaleimide reductase: L8956_22590.
